cardiolipin biosynthesis II

Organism: Brassica rapa ssp. Pekinensis
Source: ChinesecabbageCyc enzyme list, placed on PMN pathways by enzyme name (computationally predicted pathway/genome database)

Identifier: PWY-5269
Pathway class: Cardiolipin Biosynthesis
Linked pathways: a CDP-diacylglycerol -> CDP-diacylglycerol biosynthesis I
Evidence in the reference record: computational

Summary (from the reference record of this pathway):
a cardiolipin is an anionic membrane phospholipid. Along with phosphatidylglycerol, the anionic lipids are important for the biogenesis and function of membranes. Cardiolipin is present in the plasma membrane of bacteria and in the mitochondrial membrane in eukaryotes. A main difference exists between bacterial and eukaryotic cardiolipin biosynthesis; In bacteria cardiolipin is formed by the condensation of two molecules of a phosphatidylglycerol, while in eukaryotes it is formed from one molecule of a CDP-diacylglycerol and one molecule of a phosphatidylglycerol. In all eukaryotes, cardiolipin biosynthesis occurs in the inner mitochondrial membrane [PMID 15811335]. In mung bean mitochondria, the phosphatidylglycerolphosphate phosphatase activity is much higher than the phosphatidylglycerolphosphate synthase activity, resulting in a quick turn over of phosphatidylglycerolphosphate to phosphatidylglycerol [PMID 12232283]. In fact, phosphatidylglycerolphosphate is not detected in mitochondrial membranes of mung beans. It is noteworthy that, in addition to being synthesized in mitochondria, phosphatidylglycerol may also be imported from the endoplasmic reticulum to serve as the cardiolipin precursor [PMID 12609031]. The reaction catalyzed by phosphatidylglycerolphosphate synthase is the rate-limiting step of cardiolipin biosynthesis.

Steps:
1. a CDP-diacylglycerol + sn-glycerol 3-phosphate => CMP + a phosphatidylglycerophosphate + H+ (EC 2.7.8.5; PHOSPHAGLYPSYN-RXN)
   enzyme: phosphatidylglycerophosphate synthase, encoded by BRAA03G020750.3.5C, BRAA04G005420.3.5C, BRAA09G047800.3.5C, BRAA04G029510.3.5C, BRAA07G010770.3.5C, BRAA07G022730.3.5C
2. a phosphatidylglycerophosphate + H2O => a phosphatidylglycerol + phosphate (EC 3.1.3.27; PGPPHOSPHA-RXN)
   enzyme: phosphatidylglycerophosphatase, encoded by BRAA07G024440.3.5C
3. a CDP-diacylglycerol + a phosphatidylglycerol => a cardiolipin + CMP + H+ (EC 2.7.8.41; RXN-8141)
   enzyme: cardiolipin synthase, encoded by BRAA09G026460.3.5C, BRAA04G029510.3.5C

Genes (8): BRAA03G020750.3.5C, BRAA04G005420.3.5C, BRAA09G047800.3.5C, BRAA04G029510.3.5C, BRAA07G010770.3.5C, BRAA07G022730.3.5C, BRAA07G024440.3.5C, BRAA09G026460.3.5C
